Transport in Rubrimonas cliftonensis DSM 15345
Subsystem of EMBL GEMs Rubrimonas cliftonensis DSM 15345, a genome-scale metabolic model of Rubrimonas cliftonensis DSM 15345. It holds 66 reactions and 86 genes.
The model file names no subsystems; reactions are grouped by the subsystem or pathway that their identifiers have in BiGG, VMH, KEGG or MetaCyc, so a group may be only a fragment of its pathway.

reaction | equation | compartment | EC | gene rule | PMID
2PGLYCt6: 2 Phosphoglycolate transport inout via proton symport | H+ [extracellular space] + 2-Phosphoglycolate [extracellular space] <-> 2-Phosphoglycolate [cytosol] + H+ [cytosol] | several | - | - | -
3AMPt6: 3  AMP transport inout via proton symport | 3'-AMP [extracellular space] + H+ [extracellular space] <-> H+ [cytosol] + 3'-AMP [cytosol] | several | - | - | -
3CMPt6: 3  CMP transport in via proton symport | 3'-cmp [extracellular space] + H+ [extracellular space] <-> H+ [cytosol] + 3'-cmp [cytosol] | several | - | - | -
3GMPt6: Guanosine 3  phsophate transport inout via proton symport | 3'-GMP [extracellular space] + H+ [extracellular space] <-> H+ [cytosol] + 3'-GMP [cytosol] | several | - | - | -
3UMPt6: 3  UMP transport in via proton symport | 3'-UMP [extracellular space] + H+ [extracellular space] <-> H+ [cytosol] + 3'-UMP [cytosol] | several | - | - | -
4HTHRtex: 4-hydroxy-L-threonine transport | 4-Hydroxy-L-threonine [extracellular space] <-> 4-Hydroxy-L-threonine [periplasm] | several | - | WP_093247915.1 | -
5MTRt2: 5 Methylthio D ribose transport inout via proton symport | 5-Methylthio-D-ribose [extracellular space] + H+ [extracellular space] <-> 5-Methylthio-D-ribose [cytosol] + H+ [cytosol] | several | - | - | -
ABTt_1: L arabinitol transport via passive diffusion | L Arabinitol [extracellular space] <-> L Arabinitol [cytosol] | several | - | - | -
ACTNabc: Acetoin transport via ABC system | ATP [cytosol] + H2O [cytosol] + R Acetoin [extracellular space] -> ADP [cytosol] + H+ [cytosol] + Phosphate [cytosol] + R Acetoin [cytosol] | several | - | - | -
CA2abc1: Calcium efflux  via ABC system | ATP [cytosol] + Calcium [cytosol] + H2O [cytosol] -> ADP [cytosol] + H+ [cytosol] + Phosphate [cytosol] + Calcium [extracellular space] | several | 3.6.3, 3.6.3.8 | WP_093248226.1 | -
CD2abc1: Cadmium transport out via ABC system | ATP [cytosol] + Cadmium [cytosol] + H2O [cytosol] -> ADP [cytosol] + H+ [cytosol] + Phosphate [cytosol] + Cadmium [extracellular space] | several | 3.6.3.46 | WP_093249155.1 | -
CHOLSabc_1: Choline sulfate transport in via ABC system | ATP [cytosol] + H2O [cytosol] + Choline sulfate [extracellular space] -> ADP [cytosol] + H+ [cytosol] + Phosphate [cytosol] + Choline sulfate [cytosol] | several | - | - | -
CITt12: Citrate transport in via Ni complex | Citrate [extracellular space] + H+ [extracellular space] + Nickel [extracellular space] -> Citrate [cytosol] + H+ [cytosol] + Nickel [cytosol] | several | - | - | -
DACTt3: Diacetyl transport out via proton antiport | H+ [extracellular space] + Diacetyl [cytosol] -> H+ [cytosol] + Diacetyl [extracellular space] | several | - | - | -
DALAt2r: D-alanine transport via proton symport | D-Alanine [extracellular space] + H+ [extracellular space] <-> D-Alanine [cytosol] + H+ [cytosol] | several | - | WP_093249236.1 | -
DEXTRINt2: Dextrin transport in via proton symport | H+ [extracellular space] + Dextrin [extracellular space] -> H+ [cytosol] + Dextrin [cytosol] | several | - | - | -
DHAt: Dihydroxyacetone transport via facilitated diffusion | Dihydroxyacetone [extracellular space] <-> Dihydroxyacetone [cytosol] | several | - | - | -
DSERt2: D-serine transport via proton symport | H+ [extracellular space] + D-Serine [extracellular space] <-> H+ [cytosol] + D-Serine [cytosol] | several | - | WP_093249236.1 | -
DXYLUDtex: 1-deoxy-d-xyluose transport | 1-deoxy-D-xylulose [extracellular space] <-> 1-deoxy-D-xylulose [periplasm] | several | - | WP_093247915.1 | -
FE2abc: Iron (II) transport via ABC system | ATP [cytosol] + H2O [cytosol] + Fe2+ [extracellular space] -> ADP [cytosol] + Fe2+ [cytosol] + H+ [cytosol] + Phosphate [cytosol] | several | - | WP_093251250.1 or (WP_093254638.1 and WP_093254721.1) or (WP_093250358.1 and WP_093254649.1 and WP_093255375.1) | -
FE3abc: Iron (III) transport via ABC system | ATP [cytosol] + H2O [cytosol] + Fe3+ [extracellular space] -> ADP [cytosol] + Fe3+ [cytosol] + H+ [cytosol] + Phosphate [cytosol] | several | 3.6.3.30 | (WP_093254638.1 and WP_093254721.1) or (WP_093255232.1 and WP_093255233.1 and WP_093255235.1) or (WP_093255232.1 and WP_093255233.1 and WP_093255579.1) | -
FORt2: Formate transport in via proton symport | Formate [extracellular space] + H+ [extracellular space] -> Formate [cytosol] + H+ [cytosol] | several | - | WP_093253302.1 | -
FRUpts: D-fructose transport via PEP:Pyr PTS | Phosphoenolpyruvate [cytosol] + D-Fructose [extracellular space] -> D-Fructose 1-phosphate [cytosol] + Pyruvate [cytosol] | several | - | WP_093251905.1 | -
FRUt3: D-fructose transport in via proton symport (periplasm) | D-Fructose [periplasm] + H+ [periplasm] -> D-Fructose [cytosol] + H+ [cytosol] | several | - | - | -
GALCTRt2: Galactarate transport in via proton symport | H+ [extracellular space] + D Galactarate [extracellular space] -> H+ [cytosol] + D Galactarate [cytosol] | several | - | - | -
GALTpts: Galactitol transport via PEP:Pyr PTS | Phosphoenolpyruvate [cytosol] + Galactitol [extracellular space] -> Galactitol 1-phosphate [cytosol] + Pyruvate [cytosol] | several | - | - | -
GLCabc: D-glucose transport via ABC system | ATP [cytosol] + H2O [cytosol] + D-Glucose [extracellular space] -> ADP [cytosol] + D-Glucose [cytosol] + H+ [cytosol] + Phosphate [cytosol] | several | 3.6.3.17 | WP_093248277.1 and WP_093248279.1 and WP_093250420.1 | -
GLNabc: L-glutamine transport via ABC system | ATP [cytosol] + H2O [cytosol] + L-Glutamine [extracellular space] -> ADP [cytosol] + L-Glutamine [cytosol] + H+ [cytosol] + Phosphate [cytosol] | several | 3.6.3.21 | (WP_093250470.1 and WP_093254588.1 and WP_093255124.1) or (WP_093250468.1 and WP_093253898.1 and WP_093254608.1 and WP_093255217.1) | -
GLUabc: L-glutamate transport via ABC system | ATP [cytosol] + H2O [cytosol] + L-Glutamate [extracellular space] -> ADP [cytosol] + L-Glutamate [cytosol] + H+ [cytosol] + Phosphate [cytosol] | several | 3.6.3.21 | WP_093253608.1 and WP_093255243.1 | -
GLYabcpp: Glycine transport via ABC system | ATP [cytosol] + H2O [cytosol] + Glycine [periplasm] -> ADP [cytosol] + Glycine [cytosol] + H+ [cytosol] + Phosphate [cytosol] | several | - | WP_093250274.1 and WP_093254814.1 and WP_093254815.1 and WP_093254818.1 | -
GLYBabc: Glycine betaine transport via ABC system | ATP [cytosol] + H2O [cytosol] + Glycine betaine [extracellular space] -> ADP [cytosol] + Glycine betaine [cytosol] + H+ [cytosol] + Phosphate [cytosol] | several | - | WP_093256473.1 and WP_093256497.1 and WP_093256498.1 | -
GLYBt2r: Glycine betaine transport via proton symport, reversible | Glycine betaine [extracellular space] + H+ [extracellular space] <-> Glycine betaine [cytosol] + H+ [cytosol] | several | - | WP_093251399.1 or WP_093254907.1 | -
GLYC3Pabc: Sn-Glycerol 3-phosphate transport via ABC system | ATP [cytosol] + H2O [cytosol] + Glycerol 3-phosphate [extracellular space] -> ADP [cytosol] + Glycerol 3-phosphate [cytosol] + H+ [cytosol] + Phosphate [cytosol] | several | 3.6.3.20 | WP_093250420.1 and WP_093254566.1 and WP_093254567.1 and WP_093254569.1 | -
HDCAt2pp: Hexadecanoate transport via proton symport | H+ [periplasm] + Hexadecanoate (n-C16:0) [periplasm] -> H+ [cytosol] + Hexadecanoate (n-C16:0) [cytosol] | several | - | WP_093254927.1 | -
INSTt2: Inositol transport in via proton symport | H+ [extracellular space] + Myo-Inositol [extracellular space] <-> H+ [cytosol] + Myo-Inositol [cytosol] | several | - | - | -
Kt1: Potassium transport via uniport (facilitated diffusion) | Potassium [extracellular space] -> Potassium [cytosol] | several | - | WP_093249379.1 | -
MAL_Dt2: D malate transport in via proton symport | H+ [extracellular space] + D-Malate [extracellular space] -> H+ [cytosol] + D-Malate [cytosol] | several | - | - | -
MALTabc: Maltose transport via ABC system | ATP [cytosol] + H2O [cytosol] + Maltose [extracellular space] -> ADP [cytosol] + H+ [cytosol] + Maltose [cytosol] + Phosphate [cytosol] | several | 3.6.3.19 | WP_093248277.1 and WP_093248279.1 and WP_093250420.1 | -
MALTHPabc | ATP [cytosol] + H2O [cytosol] + Maltoheptaose [extracellular space] -> ADP [cytosol] + H+ [cytosol] + Maltoheptaose [cytosol] + Phosphate [cytosol] | several | - | WP_093248277.1 and WP_093248279.1 and WP_093250420.1 | -
MAN1Pt6: MAN1P transport inout via proton symport | H+ [extracellular space] + D-Mannose 1-phosphate [extracellular space] <-> H+ [cytosol] + D-Mannose 1-phosphate [cytosol] | several | - | - | -
MGt5: Magnesium transport in/out via permease (no H+) | Magnesium [extracellular space] -> Magnesium [cytosol] | several | - | WP_093251288.1 | -
MNabc: Manganese transport via ABC system | ATP [cytosol] + H2O [cytosol] + Mn2+ [extracellular space] -> ADP [cytosol] + H+ [cytosol] + Mn2+ [cytosol] + Phosphate [cytosol] | several | 3.6.3.35 | WP_093247737.1 and WP_093247739.1 and WP_093248163.1 and WP_093248164.1 | -
MSO3abc: Methanesulfonate transport via ABC system | ATP [cytosol] + H2O [cytosol] + Methanesulfonate [extracellular space] -> ADP [cytosol] + H+ [cytosol] + Methanesulfonate [cytosol] + Phosphate [cytosol] | several | - | WP_093255897.1 and WP_093255940.1 and WP_093256144.1 | -
NH4tpp_1: Ammonia ireversible transport (periplasm) | H+ [periplasm] + Ammonium [periplasm] -> H+ [cytosol] + Ammonium [cytosol] | several | - | WP_093253992.1 or WP_093254507.1 | -
OAO5t3pp: O-antigen unit (O5) translocase | H+ [periplasm] + Undecaprenyl diphosphate galactose-rhamnose-mannose-abequose-acetyl [cytosol] -> H+ [cytosol] + Undecaprenyl diphosphate galactose-rhamnose-mannose-abequose-acetyl [periplasm] | several | - | - | -
OAO5t3ex: O-antigen unit (O5) translocase | Undecaprenyl diphosphate galactose-rhamnose-mannose-abequose-acetyl [periplasm] -> Undecaprenyl diphosphate galactose-rhamnose-mannose-abequose-acetyl [extracellular space] | several | - | - | -
PDIMAT: Pdima translocase | Phthiocerol dimycocerosate A (Mtb) [cytosol] -> Phthiocerol dimycocerosate A (Mtb) [extracellular space] | several | - | - | -
PIabc: Phosphate transport via ABC system | ATP [cytosol] + H2O [cytosol] + Phosphate [extracellular space] -> ADP [cytosol] + H+ [cytosol] + 2 Phosphate [cytosol] | several | 3.6.3.27 | WP_093256446.1 | -
PIt7: Phosphate transport in/out via three Na+ symporter | 3 Sodium [extracellular space] + Phosphate [extracellular space] -> 3 Sodium [cytosol] + Phosphate [cytosol] | several | - | WP_093256117.1 | -
PTRCabc: Putrescine transport via ABC system | ATP [cytosol] + H2O [cytosol] + Putrescine [extracellular space] -> ADP [cytosol] + H+ [cytosol] + Phosphate [cytosol] + Putrescine [cytosol] | several | 3.6.3.31 | (WP_093247802.1 and WP_093247804.1 and WP_093247808.1 and WP_093247812.1) or (WP_093248026.1 and WP_093248028.1 and WP_093248195.1 and WP_093255729.1) or (WP_093248026.1 and WP_093255725.1 and WP_093255727.1 and WP_093255729.1) or (WP_093253807.1 and WP_093255727.1 and WP_093255729.1 and WP_093255742.1) | -
RIBabc: D-ribose transport via ABC system | ATP [cytosol] + H2O [cytosol] + D-Ribose [extracellular space] -> ADP [cytosol] + H+ [cytosol] + Phosphate [cytosol] + D-Ribose [cytosol] | several | 3.6.3.17 | WP_093248277.1 and WP_093248279.1 and WP_093250420.1 | -
SO4t2: Sulfate transport in via proton symport | H+ [extracellular space] + Sulfate [extracellular space] -> H+ [cytosol] + Sulfate [cytosol] | several | - | WP_093247666.1 or WP_093251500.1 or WP_093254072.1 | -
SPMDabc: Spermidine transport via ABC system | ATP [cytosol] + H2O [cytosol] + Spermidine [extracellular space] -> ADP [cytosol] + H+ [cytosol] + Phosphate [cytosol] + Spermidine [cytosol] | several | 3.6.3.31 | (WP_093248026.1 and WP_093248028.1 and WP_093248195.1 and WP_093255729.1) or (WP_093248026.1 and WP_093255725.1 and WP_093255727.1 and WP_093255729.1) or (WP_093253807.1 and WP_093255727.1 and WP_093255729.1 and WP_093255742.1) | -
St: Sulfur diffusion | Sulfur [extracellular space] <-> Sulfur [cytosol] | several | - | none (spontaneous) | -
SUCpts: Sucrose transport via PEP:Pyr PTS | Phosphoenolpyruvate [cytosol] + Sucrose [extracellular space] -> Pyruvate [cytosol] + Sucrose 6-phosphate [cytosol] | several | - | - | -
SULabc: Sulfate transport via ABC system | ATP [cytosol] + H2O [cytosol] + Sulfate [extracellular space] -> ADP [cytosol] + H+ [cytosol] + Phosphate [cytosol] + Sulfate [cytosol] | several | 3.6.3.25 | WP_093251500.1 | -
TAURabc: Taurine transport via ABC system | ATP [cytosol] + H2O [cytosol] + Taurine [extracellular space] -> ADP [cytosol] + H+ [cytosol] + Phosphate [cytosol] + Taurine [cytosol] | several | 3.6.3.36 | (WP_093249568.1 and WP_093249579.1 and WP_093249583.1) or (WP_093255897.1 and WP_093255940.1 and WP_093256144.1) | -
THMabc: Thiamine transport via ABC system | ATP [cytosol] + H2O [cytosol] + Thiamin [extracellular space] -> ADP [cytosol] + H+ [cytosol] + Phosphate [cytosol] + Thiamin [cytosol] | several | - | WP_093253675.1 and WP_093253904.1 and WP_093253906.1 | -
TREabc: Trehalose  transport via ABC system | ATP [cytosol] + H2O [cytosol] + Trehalose [extracellular space] -> ADP [cytosol] + H+ [cytosol] + Phosphate [cytosol] + Trehalose [cytosol] | several | - | WP_093248277.1 and WP_093248279.1 and WP_093250420.1 | -
TSULabc: Thiosulfate transport via ABC system | ATP [cytosol] + H2O [cytosol] + Thiosulfate [extracellular space] -> ADP [cytosol] + H+ [cytosol] + Phosphate [cytosol] + Thiosulfate [cytosol] | several | 3.6.3.25 | WP_093251500.1 | -
XANt2: Xanthine transport in via proton symport | H+ [extracellular space] + Xanthine [extracellular space] -> H+ [cytosol] + Xanthine [cytosol] | several | - | WP_093252433.1 | -
XYLabc: D-xylose transport via ABC system | ATP [cytosol] + H2O [cytosol] + D-Xylose [extracellular space] -> ADP [cytosol] + H+ [cytosol] + Phosphate [cytosol] + D-Xylose [cytosol] | several | - | (WP_093248277.1 and WP_093248279.1 and WP_093250420.1) or (WP_093249404.1 and WP_093256492.1 and WP_093256493.1) or (WP_093249823.1 and WP_093249872.1 and WP_093250257.1 and WP_093251532.1 and WP_093251541.1) | -
Cuabc: Copper transport via ABC system | ATP [cytosol] + H2O [cytosol] + Cu2+ [extracellular space] -> ADP [cytosol] + Cu2+ [cytosol] + H+ [cytosol] + Phosphate [cytosol] | several | 3.6.3.4 | - | -
Cut1: Copper export via ATPase | ATP [cytosol] + Cu2+ [cytosol] + H2O [cytosol] -> ADP [cytosol] + H+ [cytosol] + Phosphate [cytosol] + Cu2+ [extracellular space] | several | 3.6.3.4 | WP_093249155.1 or WP_093255161.1 or WP_093255574.1 | -
NO2t2r: Nitrite transport in via proton symport, reversible | H+ [extracellular space] + Nitrite [extracellular space] <-> H+ [cytosol] + Nitrite [cytosol] | several | - | - | -
NO2t3: Nitrite transport out via proton antiport | Nitrite [cytosol] + H+ [extracellular space] -> H+ [cytosol] + Nitrite [extracellular space] | several | - | - | -

Genes: WP_093247915.1, WP_093248226.1, WP_093249155.1, WP_093255161.1, WP_093255574.1, WP_093249236.1, WP_093251250.1, WP_093254638.1, WP_093254721.1, WP_093250358.1, WP_093254649.1, WP_093255375.1, WP_093255232.1, WP_093255233.1, WP_093255235.1, WP_093255579.1, WP_093253302.1, WP_093251905.1, WP_093248277.1, WP_093248279.1, WP_093250420.1, WP_093250470.1, WP_093254588.1, WP_093255124.1, WP_093250468.1, WP_093253898.1, WP_093254608.1, WP_093255217.1, WP_093253608.1, WP_093255243.1, WP_093250274.1, WP_093254814.1, WP_093254815.1, WP_093254818.1, WP_093256473.1, WP_093256497.1, WP_093256498.1, WP_093251399.1, WP_093254907.1, WP_093254566.1, WP_093254567.1, WP_093254569.1, WP_093254927.1, WP_093249379.1, WP_093251288.1, WP_093247737.1, WP_093247739.1, WP_093248163.1, WP_093248164.1, WP_093255897.1, WP_093255940.1, WP_093256144.1, WP_093253992.1, WP_093254507.1, WP_093256446.1, WP_093256117.1, WP_093247802.1, WP_093247804.1, WP_093247808.1, WP_093247812.1, WP_093248026.1, WP_093248028.1, WP_093248195.1, WP_093255729.1, WP_093255725.1, WP_093255727.1, WP_093253807.1, WP_093255742.1, WP_093247666.1, WP_093251500.1, WP_093254072.1, WP_093249568.1, WP_093249579.1, WP_093249583.1, WP_093253675.1, WP_093253904.1, WP_093253906.1, WP_093252433.1, WP_093249404.1, WP_093256492.1, WP_093256493.1, WP_093249823.1, WP_093249872.1, WP_093250257.1, WP_093251532.1, WP_093251541.1